Pathway: Porphyrin metabolism - Trichoplusia ni (cabbage looper)
KEGG pathway tnl00860
Organism: Trichoplusia ni (cabbage looper) (Eukaryotes > Animals > Insects > Lepidoptera)
The steps and any description are KEGG's general ones. This genome's genes are matched to them by orthology.
Class: Metabolism > Metabolism of cofactors and vitamins

Porphyrins are a group of chemical compounds with the backbone ring structure consisting of four linked pyrrole units. Metal complexes of porphyrins, as well as those of corrinoids with the one-carbon shorter ring structure, play important biological roles. They include iron-containing heme, magnesium-containing chlorophyll, nickel-containing coenzyme F430 and cobalt-containing cobamide (such as vitamin B12 coenzyme) as shown in this map.

## Heme biosynthesis, animals and fungi, glycine => heme (module M00868, complete in this genome)
1) Glycine => 5-Aminolevulinate. Succinyl-CoA + Glycine <=> 5-Aminolevulinate + CoA + CO2 (R00830, EC 2.3.1.37). Catalysed by 5-aminolevulinate synthase: Alas (113500512).
2) 5-Aminolevulinate => Porphobilinogen. 2 5-Aminolevulinate <=> Porphobilinogen + 2 H2O (R00036, EC 4.2.1.24). Catalysed by porphobilinogen synthase: 113494620.
3) Porphobilinogen => Hydroxymethylbilane. 4 Porphobilinogen + H2O <=> Hydroxymethylbilane + 4 Ammonia (R00084, EC 2.5.1.61). Catalysed by hydroxymethylbilane synthase: l(3)02640 (113505143).
4) Hydroxymethylbilane => Uroporphyrinogen III. Hydroxymethylbilane <=> Uroporphyrinogen III + H2O (R03165, EC 4.2.1.75). Catalysed by uroporphyrinogen-III synthase: Uros1 (113505329).
5) Uroporphyrinogen III => Coproporphyrinogen III. Uroporphyrinogen III <=> Coproporphyrinogen III + 4 CO2 (R03197, EC 4.1.1.37). Catalysed by uroporphyrinogen decarboxylase: Urod (113508348).
6) Coproporphyrinogen III => Protoporphyrinogen IX. Coproporphyrinogen III + Oxygen <=> Protoporphyrinogen IX + 2 CO2 + 2 H2O (R03220, EC 1.3.3.3). Catalysed by coproporphyrinogen III oxidase: 113499803, 113500284.
7) Protoporphyrinogen IX => Protoporphyrin. Protoporphyrinogen IX + 3 Oxygen <=> Protoporphyrin + 3 Hydrogen peroxide (R03222, EC 1.3.3.4). Catalysed by protoporphyrinogen/coproporphyrinogen III oxidase: Ppox (113501306), 113506433.
8) Protoporphyrin => Heme. Protoporphyrin + Fe2+ <=> Heme + 2 H+ (R00310, EC 4.98.1.1). Catalysed by protoporphyrin/coproporphyrin ferrochelatase: FeCH (113508950).

## Heme biosynthesis, bacteria, glutamyl-tRNA => coproporphyrin III => heme (module M00926, partly present)
1) L-Glutamyl-tRNA(Glu) => (S)-4-Amino-5-oxopentanoate. Reaction R04109. No gene is listed for this step.
2) (S)-4-Amino-5-oxopentanoate => 5-Aminolevulinate. Reaction R02272. No gene is listed for this step.
3) 5-Aminolevulinate => Porphobilinogen. Reaction R00036 (113494620), as in step 2 of module M00868.
4) Porphobilinogen => Hydroxymethylbilane. Reaction R00084 (l(3)02640), as in step 3 of module M00868.
5) Hydroxymethylbilane => Uroporphyrinogen III. Reaction R03165 (Uros1), as in step 4 of module M00868.
6) Uroporphyrinogen III => Coproporphyrinogen III. Reaction R03197 (Urod), as in step 5 of module M00868.
7) Coproporphyrinogen III => Coproporphyrin III. Coproporphyrinogen III + 3 Oxygen <=> Coproporphyrin III + 3 Hydrogen peroxide (R04178, EC 1.3.3.15). Catalysed by protoporphyrinogen/coproporphyrinogen III oxidase: Ppox, 113506433.
8) Coproporphyrin III => Fe-coproporphyrin III. Fe-coproporphyrin III + 2 H+ <=> Coproporphyrin III + Fe2+ (R11329, EC 4.99.1.9). Catalysed by protoporphyrin/coproporphyrin ferrochelatase: FeCH.
9) Fe-coproporphyrin III => Heme. Reaction R11522. No gene is listed for this step.

## Further reactions
- L-Glutamate => L-Glutamyl-tRNA(Glu). tRNA(Glu) + L-Glutamate + ATP <=> L-Glutamyl-tRNA(Glu) + Diphosphate + AMP (R05578, EC 6.1.1.17). Catalysed by glutamyl-tRNA synthetase: GluRS-m (113492965); bifunctional glutamyl/prolyl-tRNA synthetase: GluProRS (113498448).
- Uroporphyrinogen I => Coproporphyrinogen I. Uroporphyrinogen I <=> Coproporphyrinogen I + 4 CO2 (R04972, EC 4.1.1.37). Catalysed by uroporphyrinogen decarboxylase: Urod.
- Heme <=> Biliverdin + Fe2+. Heme + 3 [Reduced NADPH---hemoprotein reductase] + 3 Oxygen <=> Biliverdin + CO + Fe2+ + 3 [Oxidized NADPH---hemoprotein reductase] + 3 H2O (R00311, EC 1.14.14.18). Catalysed by heme oxygenase 2: Ho (113499275).
- Fe2+ => Fe3+. Oxygen + 4 Fe2+ + 4 H+ <=> 4 Fe3+ + 2 H2O (R00078, EC 1.16.3.1). Catalysed by ferritin heavy chain: Fer1HCH (113505694), 113508380; frataxin: fh (113500566).
- Biliverdin => Bilirubin. Bilirubin + NAD+ <=> Biliverdin + NADH + H+ (R02391, EC 1.3.1.24). Catalysed by biliverdin reductase / flavin reductase: 113504959.
- Bilirubin => Bilirubin beta-diglucuronide. 2 UDP-glucuronate + Bilirubin <=> 2 UDP + Bilirubin beta-diglucuronide (R02389, EC 2.4.1.17). Catalysed by glucuronosyltransferase: 113492356, UGT44A1 (113495708), 113495709, 113495897, UGT42B1 (113496210), UGT43B1 (113496211), 113496216, UGT46A2 (113497278), 113497422, Ugt2 (113498639), 113498708, UGT47A1 (113498724), 113499226, 113499238, 113499239, 113499240, 113499261, 113499315, 113499364, 113499407, 113499424, 113499425, 113499428, 113499654, 113499656, 113499666, 113499667, 113499668, 113499669, 113499670, 113499671, 113499672, 113499673, 113499675, 113499676, 113499678, 113499679, 113499680, 113499681, 113499682, 113504250, 113504251, 113507283.
- Bilirubin beta-diglucuronide => D-Urobilinogen. Bilirubin beta-diglucuronide + 2 H2O + 3 Reduced acceptor <=> D-Urobilinogen + 2 D-Glucuronate + 3 Acceptor (R04979, EC 3.2.1.31). Catalysed by beta-glucuronidase: 113498692.
- Biliverdin => Bilirubin. Bilirubin + NADP+ <=> Biliverdin + NADPH + H+ (R02393, EC 1.3.1.24). Catalysed by biliverdin reductase / flavin reductase: 113504959.
- Heme => Cytochrome c. Cytochrome c <=> Apocytochrome c + Heme (R02480, EC 4.4.1.17). Catalysed by cytochrome c heme-lyase: Cchl (113495479).
- Heme => Heme O. Heme + H2O + trans,trans-Farnesyl diphosphate <=> Heme O + Diphosphate (R07411, EC 2.5.1.141). Catalysed by heme o synthase: Cox10 (113504544).
- Heme O => Heme A. Heme O + H2O + 2 Acceptor <=> Heme A + 2 Reduced acceptor (R07412, EC 1.17.99.9). Catalysed by heme a synthase: 113505791.

## Modules complete in this genome
- Heme biosynthesis, animals and fungi, glycine => heme (M00868)
